Irak3
Organism: Mus musculus (translated from human by orthology)
Modification: phosphorylation
Evidence: text mining, prediction, high-throughput screens or automatic expansion of pathway diagrams; not curated as such by hand; the effect may be indirect
Protein name: Interleukin-1 receptor-associated kinase 3

Proteins and sites reported downstream:
- Irak1: Thr66 [NCI-PID; PMID 10854325, 11960013, 12150927, 12538665, 9430229]; Ser376 [NCI-PID; PMID 10854325, 11960013, 12150927, 12538665, 9430229]; Thr387 [NCI-PID; PMID 10854325, 11960013, 12150927, 12538665, 9430229]
- Trim28: Ser18 [PhosphoNetworks]; Ser21 [PhosphoNetworks]; Ser50 [PhosphoNetworks]; Ser51 [PhosphoNetworks]; Ser501 [PhosphoNetworks]